Protoheme biosynthesis in Hyphomicrobium denitrificans ATCC 51888

Class: Porphyrin-containing compound metabolism. Proteins placed by automatic annotation (unreviewed entries).

Sub-pathway: protoheme from protoporphyrin-IX
Step 1 of 1: protoporphyrin ferrochelatase (EC 4.98.1.1); coproporphyrin ferrochelatase (EC 4.99.1.9). Genes: hemH (Hden_2660, D8JTD8)
  heme b + 2 H(+) = protoporphyrin IX + Fe(2+) [RHEA:22584]
  Fe-coproporphyrin III + 2 H(+) = coproporphyrin III + Fe(2+) [RHEA:49572]
